AGORA2 Paeniclostridium sordellii R15892, a genome-scale metabolic model of Paeniclostridium sordellii R15892: subsystems with one or two reactions
Reactions are grouped by the subsystem they have in other AGORA2 strains.

Benzoate degradation
1. 3-oxoadipyl-CoA thiolase (3OXCOAT), EC 2.3.1.174
   CoA + 3-Oxoadipyl-CoA -> Acetyl-CoA + Succinyl-CoA  (cytoplasm)

Tyrosine metabolism
1. 5 carboxy 2 oxohept 3 enedioate decarboxylation (5C2O3EDDC), EC 4.1.1.68
   5-Carboxy-2-oxohept-3-enedioate + H+ -> 2-Hydroxyhepta-2-4-dienedioate + CO2  (cytoplasm)
   Genes: Paeniclostridium_sordellii_R15892__.RAST.CDS.1014
2. Tyrosine Transaminase (TYRTA), EC 2.6.1.1, 2.6.1.5, 2.6.1.57, 2.6.1.9
   2-Oxoglutarate + L-tyrosine <-> 3-(4-hydroxyphenyl)pyruvate + L-glutamate  (cytoplasm)
   Genes: Paeniclostridium_sordellii_R15892__.RAST.CDS.1891 or Paeniclostridium_sordellii_R15892__.RAST.CDS.3354 or Paeniclostridium_sordellii_R15892__.RAST.CDS.2239 or Paeniclostridium_sordellii_R15892__.RAST.CDS.2698 or Paeniclostridium_sordellii_R15892__.RAST.CDS.2608 or Paeniclostridium_sordellii_R15892__.RAST.CDS.2430 or Paeniclostridium_sordellii_R15892__.RAST.CDS.1644 or Paeniclostridium_sordellii_R15892__.RAST.CDS.2002 or Paeniclostridium_sordellii_R15892__.RAST.CDS.388 or Paeniclostridium_sordellii_R15892__.RAST.CDS.2239

Tryptophan metabolism
1. Acetyl Coenzyme A C-Acetyltransferase (ACACT1r), EC 2.3.1.9
   2 Acetyl-CoA <-> Acetoacetyl-CoA + CoA  (cytoplasm)
2. Tryptophanase (L-tryptophan) irreversible (TRPAS2i)
   H2O + L-tryptophan -> Indole + Ammonium + Pyruvate  (cytoplasm)
   Genes: Paeniclostridium_sordellii_R15892__.RAST.CDS.1591

Fatty acid oxidation
1. Acetyl Coenzyme A Acp Transacylase (ACOATA), EC 2.3.1.38
   acyl carrier protein + Acetyl-CoA <-> Acetyl-ACP + CoA  (cytoplasm)
   Genes: Paeniclostridium_sordellii_R15892__.RAST.CDS.2162 and Paeniclostridium_sordellii_R15892__.RAST.CDS.2167
2. Malonyl Coenzyme A-Acp Transacylase (MCOATA), EC 2.3.1.85
   acyl carrier protein + Malonyl-CoA <-> CoA + Malonyl-[acyl-carrier protein]  (cytoplasm)
   Genes: Paeniclostridium_sordellii_R15892__.RAST.CDS.2164

Glutathione metabolism
1. Alanyl Aminopeptidase (Cys-Gly) (AMPTASECG), EC 3.4.11.1, 3.4.11.2, 3.4.11.23, 3.4.13.-, 3.4.13.18
   L-cysteinylglycine + H2O -> L-cysteine + Glycine  (cytoplasm)
   Genes: Paeniclostridium_sordellii_R15892__.RAST.CDS.16 or Paeniclostridium_sordellii_R15892__.RAST.CDS.1141 or Paeniclostridium_sordellii_R15892__.RAST.CDS.2215 or Paeniclostridium_sordellii_R15892__.RAST.CDS.360 or Paeniclostridium_sordellii_R15892__.RAST.CDS.1688 or Paeniclostridium_sordellii_R15892__.RAST.CDS.2949 or Paeniclostridium_sordellii_R15892__.RAST.CDS.602
2. Gamma-glutamyltransferase (GGTA), EC 2.3.2.2
   L-cysteinylglycine + L-glutamate -> Reduced glutathione + H2O  (cytoplasm)

Sulfur metabolism
1. Sulfite reductase (ferredoxin) (FXXRDO), EC 1.8.7.1
   3 Oxidized ferredoxin + 3 H2O + Hydrogen sulfide <-> 3 Reduced ferredoxin + 2 H+ + Sulfite  (cytoplasm)
   Genes: Paeniclostridium_sordellii_R15892__.RAST.CDS.286
2. Thioredoxin reductase (EC 1.8.1.9) (TRDRr)
   H+ + NADPH + Oxidized thioredoxin <-> NADP+ + Reduced thioredoxin  (cytoplasm)
   Genes: Paeniclostridium_sordellii_R15892__.RAST.CDS.2535 or Paeniclostridium_sordellii_R15892__.RAST.CDS.2267 or Paeniclostridium_sordellii_R15892__.RAST.CDS.1963

tRNA Charging
1. glutamyl-tRNA reductase (GLUTRR), EC 1.2.1.70
   L-Glutamyl-tRNA(Glu) + H+ + NADPH -> L-Glutamate 1-semialdehyde + NADP+ + tRNA (Glu)  (cytoplasm)
   Genes: Paeniclostridium_sordellii_R15892__.RAST.CDS.1931
2. Glutamyl-tRNA synthetase (GLUTRS), EC 6.1.1.17
   ATP + L-glutamate + tRNA (Glu) -> AMP + L-Glutamyl-tRNA(Glu) + Diphosphate  (cytoplasm)
   Genes: Paeniclostridium_sordellii_R15892__.RAST.CDS.48

Tetrahydrobiopterin metabolism
1. GTP Cyclohydrolase I (GTPCI), EC 3.5.4.16
   GTP + H2O -> 7,8-dihydroneopterin 3-triphosphate(4-) + Formate + H+  (cytoplasm)
   Genes: Paeniclostridium_sordellii_R15892__.RAST.CDS.1064

Miscellaneous
1. Carboxylic Acid Dissociation (H2CO3D), EC 4.2.1.1
   CO2 + H2O <-> H+ + Bicarbonate  (cytoplasm)
   Genes: Paeniclostridium_sordellii_R15892__.RAST.CDS.3065

Naphthalene degradation
1. Spore photoproduct lyase (EC 4.1.99.-) (NP2MSUCCS)
   2-Methylnaphthalene + Fumarate -> Naphthyl-2-methyl-succinic acid  (cytoplasm)
   Genes: Paeniclostridium_sordellii_R15892__.RAST.CDS.1325

Unassigned
1. Oxaloacetate Decarboxylase (OAADC), EC 1.1.1.38, 1.1.1.40, 4.1.1.-, 4.1.1.3
   H+ + Oxaloacetate -> CO2 + Pyruvate  (cytoplasm)
   Genes: Paeniclostridium_sordellii_R15892__.RAST.CDS.2525 or Paeniclostridium_sordellii_R15892__.RAST.CDS.1109 or Paeniclostridium_sordellii_R15892__.RAST.CDS.2528

Oxidative phosphorylation
1. Inorganic Diphosphatase (PPA), EC 3.6.1.1
   H2O + Diphosphate -> H+ + 2 phosphate  (cytoplasm)
   Genes: Paeniclostridium_sordellii_R15892__.RAST.CDS.2885

Lipoate metabolism
1. RE1944 (RE1944C), EC 2.3.1.65
   ATP + Lipoate <-> lipoyl-AMP(1-) + Diphosphate  (cytoplasm)
   Genes: Paeniclostridium_sordellii_R15892__.RAST.CDS.2975

Biosynthesis of siderophore group nonribosomal peptides
1. Isochorismate pyruvate-lyase (salicylate-forming) (SALCS2), EC 4.1.99.-
   Isochorismate -> Pyruvate + Salicylic acid, o-Hydroxybenzoic acid  (cytoplasm)
   Genes: Paeniclostridium_sordellii_R15892__.RAST.CDS.1325

Selenoamino acid metabolism
1. Selenophosphate Synthase (SELNPS), EC 2.7.9.3
   ATP + H2O + Selenide -> AMP + phosphate + Selenophosphate  (cytoplasm)
   Genes: Paeniclostridium_sordellii_R15892__.RAST.CDS.1835

ROS detoxification
1. Superoxide Dismutase (SPODM), EC 1.15.1.1
   2 H+ + 2 superoxide -> Hydrogen peroxide + O2  (cytoplasm)
   Genes: Paeniclostridium_sordellii_R15892__.RAST.CDS.210 or Paeniclostridium_sordellii_R15892__.RAST.CDS.240
2. hydrogen peroxide reductase (thioredoxin) (THIORDXi), EC 1.11.1.7
   Hydrogen peroxide + Reduced thioredoxin -> 2 H2O + Oxidized thioredoxin  (cytoplasm)
   Genes: Paeniclostridium_sordellii_R15892__.RAST.CDS.1962 or Paeniclostridium_sordellii_R15892__.RAST.CDS.2268 or Paeniclostridium_sordellii_R15892__.RAST.CDS.2534

Others
1. Peptide-methionine thioredoxin-disulfide S-oxidoreductase (TRDOXOX)
   H2O + Peptide-L-methionine + Oxidized thioredoxin <-> Peptide-L-methionine (R)-S-oxide + Reduced thioredoxin  (cytoplasm)
   Genes: Paeniclostridium_sordellii_R15892__.RAST.CDS.3057